A KEGG organism pathway
Organism: Intestinimonas butyriciproducens (Prokaryotes > Bacteria > Clostridia > Intestinimonas)
Projected from a reference pathway through KEGG orthologs, so not all of it need apply to this organism.

Reactions
* L-Tyrosine <=> 3-(4-Hydroxyphenyl)pyruvate. L-Tyrosine + 2-Oxoglutarate <=> 3-(4-Hydroxyphenyl)pyruvate + L-Glutamate (R00734, EC 2.6.1.1, 2.6.1.9). Catalysed by aspartate aminotransferase: IB211_01815c; histidinol-phosphate aminotransferase: IB211_01501; aspartate aminotransferase: IB211_02514.
* 2,4-Dihydroxyhept-2-enedioate => Succinate semialdehyde. Succinate semialdehyde + Pyruvate <=> 2,4-Dihydroxyhept-2-enedioate (R01647, EC 4.1.2.52). Catalysed by 4-hydroxy-2-oxoheptanedioate aldolase: IB211_03182c.

The pathway described above: Tyrosine metabolism - Intestinimonas butyriciproducens
KEGG pathway ibu00350
Class: Metabolism > Amino acid metabolism
